Pentose phosphate pathway in Calorimonas adulescens

Class: Carbohydrate degradation. Proteins placed by automatic annotation (unreviewed entries).

Sub-pathway: D-glyceraldehyde 3-phosphate and beta-D-fructose 6-phosphate from D-ribose 5-phosphate and D-xylulose 5-phosphate (non-oxidative stage)
Step 2 of 3: transaldolase (EC 2.2.1.2). Genes: fsa (FWJ32_02865, A0A5D8QEI1)
  D-sedoheptulose 7-phosphate + D-glyceraldehyde 3-phosphate = D-erythrose 4-phosphate + beta-D-fructose 6-phosphate [RHEA:17053]
